Organism: Spiribacter salilacus. Proteins placed by automatic annotation (unreviewed entries).

Sub-pathway: L-valine from pyruvate
Step 1 of 4: acetolactate synthase (EC 2.2.1.6). Genes: ilvB (GH984_08655, A0A6N7QQG9), ilvN (GH984_03795, A0A6N7QR00)
  2 pyruvate + H(+) = (2S)-2-acetolactate + CO2 [RHEA:25249]
Step 2 of 4: ketol-acid reductoisomerase (NADP(+)) (EC 1.1.1.86); ketol-acid reductoisomerase [NAD(P)(+)] (EC 1.1.1.383). Genes: ilvC (GH984_03790, A0A6N7QRP4)
  (2R)-2,3-dihydroxy-3-methylbutanoate + NADP(+) = (2S)-2-acetolactate + NADPH + H(+) [RHEA:22068]
  (2R,3R)-2,3-dihydroxy-3-methylpentanoate + NADP(+) = (S)-2-ethyl-2-hydroxy-3-oxobutanoate + NADPH + H(+) [RHEA:13493]
Step 3 of 4: dihydroxy-acid dehydratase (EC 4.2.1.9). Genes: ilvD (GH984_04805, A0A6N7QRJ0)
  (2R,3R)-2,3-dihydroxy-3-methylpentanoate = (S)-3-methyl-2-oxopentanoate + H2O [RHEA:27694]
  (2R)-2,3-dihydroxy-3-methylbutanoate = 3-methyl-2-oxobutanoate + H2O [RHEA:24809]
Step 4 of 4: branched-chain-amino-acid transaminase (EC 2.6.1.42). Genes: ilvE (GH984_06030, A0A6N7QRP5)
  L-isoleucine + 2-oxoglutarate = (S)-3-methyl-2-oxopentanoate + L-glutamate [RHEA:24801]
  L-leucine + 2-oxoglutarate = 4-methyl-2-oxopentanoate + L-glutamate [RHEA:18321]
  L-valine + 2-oxoglutarate = 3-methyl-2-oxobutanoate + L-glutamate [RHEA:24813]

Pathway: L-valine biosynthesis (amino-acid biosynthesis) in Spiribacter salilacus.
